# AGTPBP1
Organism: Homo sapiens
Evidence: text mining, prediction, high-throughput screens or automatic expansion of pathway diagrams; not curated as such by hand
Identifier: Q9UPW5
Protein name: Cytosolic carboxypeptidase 1

Text-mined or predicted regulation:
E2F4 (Transcription factor E2F4) regulates transcription of AGTPBP1 [HTRIdb, PAZAR, DoRothEA confidence D; PMID 17531812]
Transcription factors without a cited paper, each regulates transcription of AGTPBP1: ARID2 [ARACNe-GTEx, ReMap, DoRothEA confidence C]; CEBPA, CTCF, E2F1, EGR1, ETS1, FOXA1, FOXP1, GATA3, HNF4A, MITF, SPI1, TFAP2C, TP53 [PAZAR, DoRothEA confidence D]; GTF2B, HES1 [ReMap, DoRothEA confidence D]; HOXA9 [JASPAR, ReMap, DoRothEA confidence C]; STAT1 [JASPAR, PAZAR, DoRothEA confidence C]; STAT3 [ENCODE-proximal]